Organism: Paragonimus westermani. Proteins placed by automatic annotation (unreviewed entries).

Other members. Genes: DEA37_0007649 (A0A5J4N5M7), DEA37_0004349 (A0A5J4N7X2), DEA37_0001623 (A0A5J4N8B3), DEA37_0012381 (A0A5J4N8Z7), DEA37_0013634 (A0A5J4N963), DEA37_0004380 (A0A5J4NAE2), DEA37_0014221 (A0A5J4NAF5), DEA37_0010251 (A0A5J4NCH6), DEA37_0002272 (A0A5J4NCH7), DEA37_0012542 (A0A5J4NDB4), DEA37_0001264 (A0A5J4NEQ8), DEA37_0011266 (A0A5J4NHV3), DEA37_0004803 (A0A5J4NTN1), DEA37_0012959 (A0A5J4NWY4), DEA37_0003043 (A0A5J4P387)

Pathway: glycosylphosphatidylinositol-anchor biosynthesis (glycolipid biosynthesis) in Paragonimus westermani.
